Tetrahydrofolate interconversion in Candidatus Cytomitobacter primus

Class: One-carbon metabolism. Proteins placed by automatic annotation (unreviewed entries).

Member: glycine hydroxymethyltransferase (EC 2.1.2.1); D-alanine 2-hydroxymethyltransferase (EC 2.1.2.7). Genes: glyA (FZC34_00520, A0A5C0UE90)
  (6R)-5,10-methylene-5,6,7,8-tetrahydrofolate + glycine + H2O = (6S)-5,6,7,8-tetrahydrofolate + L-serine [RHEA:15481]
  (6R)-5,10-methylene-5,6,7,8-tetrahydrofolate + D-alanine + H2O = 2-methylserine + (6S)-5,6,7,8-tetrahydrofolate [RHEA:10064]
